EMBL GEMs Pseudoalteromonas ulvae TC14: Folate Metabolism
Organism: Pseudoalteromonas ulvae TC14
15 reactions and 13 genes.
The model file names no subsystems; reactions are grouped by the subsystem or pathway that their identifiers have in BiGG, VMH, KEGG or MetaCyc, so a group may be only a fragment of its pathway.

1. Alkaline phosphatase  Dihydroneopterin (AKP1), EC 3.1.3.1
   2-Amino-4-hydroxy-6-(erythro-1,2,3-trihydroxypropyl)dihydropteridine triphosphate + 3 H2O → Dihydroneopterin + 2 H+ + 3 Phosphate  (cytosol)
   Genes: WP_086742726.1 or WP_086743418.1 or WP_086745907.1

2. Formimidoyltransferase cyclodeaminase reversible (FTCD), EC 4.3.1.4
   2 H+ + 5forthf c → 5,10-Methenyltetrahydrofolate + Ammonium  (cytosol)

3. Methenyltetrahydrofolate cyclohydrolase (MTHFC), EC 3.5.4.9
   H2O + 5,10-Methenyltetrahydrofolate ⇌ 10-Formyltetrahydrofolate + H+  (cytosol)
   Genes: WP_086743743.1

4. Formyltetrahydrofolate deformylase (FTHFD), EC 3.5.1.10
   10-Formyltetrahydrofolate + H2O → Formate + H+ + 5,6,7,8-Tetrahydrofolate  (cytosol)
   Genes: WP_086742428.1

5. Formimidoyltransferase cyclodeaminase (GLUFORT), EC 4.3.1.4
   L-Glutamate + 5forthf c ⇌ H+ + 5,6,7,8-Tetrahydrofolate + N-Formimidoyl-L-glutamate  (cytosol)

6. Glycine Cleavage System (GLYCL), EC 2.1.2.10
   Glycine + NAD+ + 5,6,7,8-Tetrahydrofolate → CO2 + 5,10-Methylenetetrahydrofolate + NADH + Ammonium  (cytosol)
   Genes: WP_086742412.1 and WP_086742683.1 and WP_086742684.1 and WP_086742685.1

7. Methylenetetrahydrofolate dehydrogenase (NADP) (MTHFD), EC 1.5.1.5
   5,10-Methylenetetrahydrofolate + NADP+ ⇌ 5,10-Methenyltetrahydrofolate + NADPH  (cytosol)
   Genes: WP_086743743.1

8. Tetrahydrofolate aminomethyltransferase (THFAT), EC 2.1.2.10
   H2O + 5,10-Methenyltetrahydrofolate → 5-Formyltetrahydrofolate + H+  (cytosol)
   Genes: WP_086744463.1

9. Aminomethyltransferase (FOMETRi), EC 2.1.2.10
   5-Formyltetrahydrofolate + H+ → H2O + 5,10-Methenyltetrahydrofolate  (cytosol)
   Genes: WP_086742513.1

10. Methylenetetrahydrofolate dehydrogenase  NAD (MTHFD2i), EC 1.5.1.15
   5,10-Methylenetetrahydrofolate + NAD+ → 5,10-Methenyltetrahydrofolate + NADH  (cytosol)

11. Glycolaldehyde dehydrogenase (GCALDD), EC 1.2.1.21
   Glycolaldehyde + H2O + NAD+ → Glycolate + 2 H+ + NADH  (cytosol)

12. 2-amino-4-hydroxy-6-hydroxymethyldihydropteridine diphosphokinase (HPPK)
   ATP + 2 Amino 4 hydroxy 6 hydroxymethyl 7 8 dihydropteridine → AMP + H+ + 2 Amino 4 hydroxy 6 hydroxymethyl 7 8 dihydropteridine diphosphate  (cytosol)
   Genes: WP_086744544.1

13. Dihydropteroate synthase (FOLD3), EC 2.5.1.15
   4-Aminobenzoate + 2 Amino 4 hydroxy 6 hydroxymethyl 7 8 dihydropteridine diphosphate → Dihydropteroate + Diphosphate  (cytosol)

14. Dihydrofolate reductase (DHFOR2)
   7,8-Dihydrofolate + NADP+ ⇌ NADPH + Folate  (cytosol)
   Genes: WP_086743178.1

15. Folate reductase (FOLR2), EC 1.5.1.3
   NADPH + Folate → 7,8-Dihydrofolate + NADP+  (cytosol)